Organism: Theobroma cacao

Inferred computationally, by protein orthology, from the curated rice pathway; names of forms and residue numbers follow that pathway's proteins.

Steps:

Step 1. malonyl-CoA+(E)-cinnamoyl-CoA->pinocembrin chalcone+coenzyme A+CO2
Inputs: 3 Mal-CoA + (E)-cinnamoyl-CoA
Outputs: pinocembrin chalcone + 3 CO2 + 4 CoA-SH
Location: cytosol
Enzyme or catalyst: TCM_017370, acyltransferase activity (EC 2.3)
Where:
  Mal-CoA = malonyl-CoA(5-)
  CoA-SH = coenzyme A(4-)

Participating genes (1): TCM_017370

Pathway: Pinobanksin biosynthesis
Plant Reactome R-TCA-1119513; GO: flavonoid biosynthetic process (GO:0009813)

Part of: Secondary metabolism